Providencia rettgeri PreM15793

Carbohydrate-active enzymes of this genome, by CAZy family (locus or protein name [GenBank protein]).
Taxonomy ID: 587
Lineage: cellular organisms; Bacteria; Pseudomonadati; Pseudomonadota; Gammaproteobacteria; Enterobacterales; Morganellaceae; Providencia
Glycoside Hydrolases (GH) in 20 proteins; GlycosylTransferases (GT) in 28 proteins; Carbohydrate Esterases (CE) in 2 proteins; Auxiliary Activitys (AA) in 1 proteins; Carbohydrate-Binding Modules (CBM) in 3 proteins

GH1 (1): KOL65_01590 (AscB) [QWQ17248.1]
GH3 (2): KOL65_08450 (NagZ) [QWQ18490.1]; KOL65_19250 [QWQ16836.1]
GH4 (1): KOL65_14680 [QWQ16012.1]
GH23 (4): KOL65_11385 [QWQ15419.1]; KOL65_03105 (SltY) [QWQ17524.1]; KOL65_07015 (MltF) [QWQ18236.1]; KOL65_04145 (MltC) [QWQ17716.1]
GH23+CBM50+CBM50 (1): KOL65_03745 (MltD) [QWQ17648.1]
GH24 (1): KOL65_17635 [QWQ16556.2]
GH32 (1): KOL65_04895 [QWQ17848.1]
GH38 (1): KOL65_14010 [QWQ15897.1]
GH73 (1): KOL65_12380 (FlgJ) [QWQ15603.1]
GH102 (1): KOL65_14900 (MltA) [QWQ16055.1]
GH103 (1): KOL65_10275 [QWQ15217.1]
GHnc (5): KOL65_02210 [QWQ17360.1]; KOL65_21460 [WHT81871.1]; KOL65_20235 [WHT81733.1]; KOL65_21825 [WHT81964.1]; KOL65_08410 (MltG) [QWQ18484.2]
GT2 (6): KOL65_19550 [QWQ16892.1]; KOL65_11290 (ArnC) [QWQ15403.1]; KOL65_19560 [QWQ16894.1]; KOL65_19720 [QWQ16923.1]; KOL65_02860 [QWQ17480.1]; KOL65_19590 [QWQ16900.1]
GT4 (2): KOL65_19555 [QWQ16893.1]; KOL65_19755 [QWQ16929.2]
GT8 (2): KOL65_19745 [QWQ16927.2]; KOL65_19740 [QWQ16926.1]
GT9 (3): KOL65_19685 (RfaF) [QWQ16919.2]; KOL65_19690 (RfaC) [QWQ18905.1]; KOL65_19760 (RfaQ) [QWQ16930.1]
GT19 (1): KOL65_14740 (LpxB) [QWQ16024.1]
GT26 (1): KOL65_18605 (RffM) [QWQ16724.1]
GT28 (1): KOL65_06130 (MurG) [QWQ18074.1]
GT30 (1): KOL65_19700 (WaaA) [QWQ16921.2]
GT51 (4): KOL65_05055 (MrcB) [QWQ17876.1]; KOL65_15860 (MtgA) [QWQ16228.1]; KOL65_00505 (MrcA) [QWQ17063.1]; KOL65_07270 (PbpC) [QWQ18283.1]
GT56 (1): KOL65_18615 [QWQ16726.2]
GT83 (2): KOL65_11275 (ArnT) [QWQ15400.1]; KOL65_02260 (ArnT) [QWQ17370.2]
GT119 (2): KOL65_14475 (MrdB) [QWQ15977.1]; KOL65_06125 (FtsW) [QWQ18073.1]
GT120 (1): KOL65_18610 (WzyE) [QWQ16725.1]
GT121 (1): KOL65_19715 [QWQ18907.1]
CE9 (1): KOL65_14300 (NagA) [QWQ15951.2]
CE11 (1): KOL65_06160 (LpxC) [QWQ18080.1]
AA10 (1): KOL65_09680 [QWQ18791.2]
CBM50 (2): KOL65_10410 (MepM) [QWQ15244.2]; KOL65_04660 (NlpD) [QWQ17805.1]